# Cobalamin transport and metabolism - Caldinitratiruptor microaerophilus
KEGG pathway cmic04980
Organism: Caldinitratiruptor microaerophilus (Prokaryotes > Bacteria > Clostridia > Caldinitratiruptor)
The steps and any description are KEGG's general ones. This genome's genes are matched to them by orthology.
Class: Organismal Systems > Digestive system

## Interactions and regulation (reference wiring, genes placed by orthology)
Key: -> activation, -| inhibition, => induced expression, =| repressed expression, --- binding, -+- dissociation, ..> indirect effect, -/- lost interaction, ... state change.
caldi_24430 [MMAB] -> Cob(II)alamin (binding/association)
Cobamide coenzyme --- caldi_03340 [MMAA]

## Genes
caldi_24430: ATP--cob(I)alamin adenosyltransferase [K00798; EC 2.5.1.17]
caldi_03340: GTPase [K07588; EC 3.6.5.-]
metH (caldi_21200): 5-methyltetrahydrofolate--homocysteine methyltransferase [K00548; EC 2.1.1.13]
